Organism: Halobacillus salinus. Proteins placed by automatic annotation (unreviewed entries).

Sub-pathway: heme O from protoheme
Step 1 of 1: heme o synthase (EC 2.5.1.141). Genes: ctaB (E4663_08625, A0A4Z0H570)
  heme b + (2E,6E)-farnesyl diphosphate + H2O = Fe(II)-heme o + diphosphate [RHEA:28070]

Pathway: heme O biosynthesis (porphyrin-containing compound metabolism) in Halobacillus salinus.
